EMBL GEMs Mycobacterium parafortuitum CCUG 20999: Transport, Inner Membrane
Organism: Mycobacterium parafortuitum CCUG 20999
127 reactions and 69 genes.
The model file names no subsystems; reactions are grouped by the subsystem or pathway that their identifiers have in BiGG, VMH, KEGG or MetaCyc, so a group may be only a fragment of its pathway.

- 1,2-Diacyl-sn-glycerol (didodecanoyl, n-C12:0) [periplasm] -> 1,2-Diacyl-sn-glycerol (didodecanoyl, n-C12:0) [cytosol]. 1,2 diacylglycerol transport via flipping (periplasm to cytoplasm, n-C12:0), no gene assigned.
- 1,2-Diacyl-sn-glycerol (ditetradecanoyl, n-C14:0) [periplasm] -> 1,2-Diacyl-sn-glycerol (ditetradecanoyl, n-C14:0) [cytosol]. 1,2 diacylglycerol transport via flipping (periplasm to cytoplasm, n-C14:0), no gene assigned.
- 1,2-Diacyl-sn-glycerol (dihexadecanoyl, n-C16:0) [periplasm] -> 1,2-Diacyl-sn-glycerol (dihexadecanoyl, n-C16:0) [cytosol]. 1,2 diacylglycerol transport via flipping (periplasm to cytoplasm, n-C16:0), no gene assigned.
- 1,2-Diacyl-sn-glycerol (dioctadecanoyl, n-C18:0) [periplasm] -> 1,2-Diacyl-sn-glycerol (dioctadecanoyl, n-C18:0) [cytosol]. 1,2 diacylglycerol transport via flipping (periplasm to cytoplasm, n-C18:0), no gene assigned.
- 1,2-Diacyl-sn-glycerol (dioctadec-11-enoyl, n-C18:1) [periplasm] -> 1,2-Diacyl-sn-glycerol (dioctadec-11-enoyl, n-C18:1) [cytosol]. 1,2 diacylglycerol transport via flipping (periplasm to cytoplasm, n-C18:1), no gene assigned.
- 2-tetradec-7-enoyl-sn-glycerol 3-phosphate [periplasm] -> 2-tetradec-7-enoyl-sn-glycerol 3-phosphate [cytosol]. 2-Acyl-sn-glycero-3-phosphatidate (n-C14:1) transporter via facilitated diffusion (periplasm), no gene assigned.
- 2-hexadec-9-enoyl-sn-glycerol 3-phosphate [periplasm] -> 2-hexadec-9-enoyl-sn-glycerol 3-phosphate [cytosol]. 2-Acyl-sn-glycero-3-phosphatidate (n-C16:1) transporter via facilitated diffusion (periplasm), no gene assigned.
- 2-Acyl-sn-glycero-3-phosphoethanolamine (n-C12:0) [periplasm] -> 2-Acyl-sn-glycero-3-phosphoethanolamine (n-C12:0) [cytosol]. 2-Acyl-sn-glycero-3-phosphoethanolamine (n-C12:0) transporter via facilitated diffusion (periplasm), no gene assigned.
- 2-Acyl-sn-glycero-3-phosphoethanolamine (n-C14:0) [periplasm] -> 2-Acyl-sn-glycero-3-phosphoethanolamine (n-C14:0) [cytosol]. 2-Acyl-sn-glycero-3-phosphoethanolamine (n-C14:0) transporter via facilitated diffusion (periplasm), no gene assigned.
- 2-Acyl-sn-glycero-3-phosphoethanolamine (n-C14:1) [periplasm] -> 2-Acyl-sn-glycero-3-phosphoethanolamine (n-C14:1) [cytosol]. 2-Acyl-sn-glycero-3-phosphoethanolamine (n-C14:1) transporter via facilitated diffusion (periplasm), no gene assigned.
- 2-Acyl-sn-glycero-3-phosphoethanolamine (n-C16:0) [periplasm] -> 2-Acyl-sn-glycero-3-phosphoethanolamine (n-C16:0) [cytosol]. 2-Acyl-sn-glycero-3-phosphoethanolamine (n-C16:0) transporter via facilitated diffusion (periplasm), no gene assigned.
- 2-Acyl-sn-glycero-3-phosphoethanolamine (n-C16:1) [periplasm] -> 2-Acyl-sn-glycero-3-phosphoethanolamine (n-C16:1) [cytosol]. 2-Acyl-sn-glycero-3-phosphoethanolamine (n-C16:1) transporter via facilitated diffusion (periplasm), no gene assigned.
- 2-Acyl-sn-glycero-3-phosphoethanolamine (n-C18:0) [periplasm] -> 2-Acyl-sn-glycero-3-phosphoethanolamine (n-C18:0) [cytosol]. 2-Acyl-sn-glycero-3-phosphoethanolamine (n-C18:0) transporter via facilitated diffusion (periplasm), no gene assigned.
- 2-Acyl-sn-glycero-3-phosphoethanolamine (n-C18:1) [periplasm] -> 2-Acyl-sn-glycero-3-phosphoethanolamine (n-C18:1) [cytosol]. 2-Acyl-sn-glycero-3-phosphoethanolamine (n-C18:1) transporter via facilitated diffusion (periplasm), no gene assigned.
- 2-Acyl-sn-glycero-3-phosphoglycerol (n-C12:0) [periplasm] -> 2-Acyl-sn-glycero-3-phosphoglycerol (n-C12:0) [cytosol]. 2-Acyl-sn-glycero-3-phosphoglycerol (n-C12:0) transporter via facilitated diffusion (periplasm), no gene assigned.
- 2-Acyl-sn-glycero-3-phosphoglycerol (n-C14:0) [periplasm] -> 2-Acyl-sn-glycero-3-phosphoglycerol (n-C14:0) [cytosol]. 2-Acyl-sn-glycero-3-phosphoglycerol (n-C14:0) transporter via facilitated diffusion (periplasm), no gene assigned.
- 2-Acyl-sn-glycero-3-phosphoglycerol (n-C14:1) [periplasm] -> 2-Acyl-sn-glycero-3-phosphoglycerol (n-C14:1) [cytosol]. 2-Acyl-sn-glycero-3-phosphoglycerol (n-C14:1) transporter via facilitated diffusion (periplasm), no gene assigned.
- 2-Acyl-sn-glycero-3-phosphoglycerol (n-C16:0) [periplasm] -> 2-Acyl-sn-glycero-3-phosphoglycerol (n-C16:0) [cytosol]. 2-Acyl-sn-glycero-3-phosphoglycerol (n-C16:0) transporter via facilitated diffusion (periplasm), no gene assigned.
- 2-Acyl-sn-glycero-3-phosphoglycerol (n-C16:1) [periplasm] -> 2-Acyl-sn-glycero-3-phosphoglycerol (n-C16:1) [cytosol]. 2-Acyl-sn-glycero-3-phosphoglycerol (n-C16:1) transporter via facilitated diffusion (periplasm), no gene assigned.
- 2-Acyl-sn-glycero-3-phosphoglycerol (n-C18:0) [periplasm] -> 2-Acyl-sn-glycero-3-phosphoglycerol (n-C18:0) [cytosol]. 2-Acyl-sn-glycero-3-phosphoglycerol (n-C18:0) transporter via facilitated diffusion (periplasm), no gene assigned.
- 2-Acyl-sn-glycero-3-phosphoglycerol (n-C18:1) [periplasm] -> 2-Acyl-sn-glycero-3-phosphoglycerol (n-C18:1) [cytosol]. 2-Acyl-sn-glycero-3-phosphoglycerol (n-C18:1) transporter via facilitated diffusion (periplasm), no gene assigned.
- H+ [periplasm] + 3-Methylbutanoic acid [periplasm] -> H+ [cytosol] + 3-Methylbutanoic acid [cytosol]. H+/Isovalerate symport (periplasm), encoded by WP_083145467.1.
- Sodium [periplasm] + 3-Methylbutanoic acid [periplasm] -> Sodium [cytosol] + 3-Methylbutanoic acid [cytosol]. Na+/Isovalerate symport (periplasm), encoded by WP_083145467.1.
- H+ [periplasm] + 4-Hydroxyphenylacetate [periplasm] -> H+ [cytosol] + 4-Hydroxyphenylacetate [cytosol]. 4 hydroxyphenylacetate transport in via proton symport periplasm, encoded by WP_083146474.1.
- Acetate [periplasm] + H+ [periplasm] <-> Acetate [cytosol] + H+ [cytosol]. Acetate reversible transport via proton symport (periplasm), encoded by WP_083145467.1.
- Acetate [periplasm] + Sodium [periplasm] <-> Acetate [cytosol] + Sodium [cytosol]. Na+/Acetate symport (periplasm), encoded by WP_083145467.1 or WP_083145469.1.
- 2-Oxoglutarate [periplasm] + H+ [periplasm] <-> 2-Oxoglutarate [cytosol] + H+ [cytosol]. 2-oxoglutarate reversible transport via symport (periplasm), encoded by WP_083145581.1.
- Allantoin [periplasm] + H+ [periplasm] <-> Allantoin [cytosol] + H+ [cytosol]. Allantoin transport in via proton symport (periplasm), encoded by WP_083142947.1.
- L-Arabinose [cytosol] + H+ [periplasm] -> H+ [cytosol] + L-Arabinose [periplasm]. L-arabinose transport via proton antiport (periplasm), encoded by WP_083146140.1.
- Phosphoenolpyruvate [cytosol] + L-Ascorbate [periplasm] -> L-ascorbate-6-phosphate [cytosol] + Pyruvate [cytosol]. L-ascorbate transport via PEP:Pyr PTS (periplasm), no gene assigned.
- H+ [periplasm] + Pyruvate [periplasm] <-> H+ [cytosol] + Pyruvate [cytosol]. Pyruvate reversible transport via proton symport (periplasm), encoded by WP_083145467.1.
- Arsenite [cytosol] + Sodium [periplasm] -> Sodium [cytosol] + Arsenite [periplasm]. Arsenite transporter via sodium antiport (periplasm), encoded by WP_083145105.1.
- Arsenite [cytosol] + ATP [cytosol] + H2O [cytosol] -> ADP [cytosol] + H+ [cytosol] + Phosphate [cytosol] + Arsenite [periplasm]. Arsenite efflux via ATP hydrolysis (periplasm) (EC 3.6.3.16), encoded by WP_083142108.1.
- L-Aspartate [periplasm] + H+ [periplasm] -> L-Aspartate [cytosol] + H+ [cytosol]. L-aspartate transport in via proton symport (periplasm), encoded by WP_083145334.1.
- ATP [cytosol] + H2O [cytosol] + Butanesulfonate [periplasm] -> ADP [cytosol] + Butanesulfonate [cytosol] + H+ [cytosol] + Phosphate [cytosol]. Butanesulfonate transport via ABC system (periplasm), encoded by (WP_083144377.1 and WP_083144378.1 and WP_083144379.1) or (WP_083144378.1 and WP_083144379.1 and WP_083146570.1).
- Butyrate (n-C4:0) [periplasm] + H+ [periplasm] <-> Butyrate (n-C4:0) [cytosol] + H+ [cytosol]. Butyrate transport via proton symport, reversible (periplasm), encoded by WP_083145467.1.
- Butyrate (n-C4:0) [periplasm] + Sodium [periplasm] -> Butyrate (n-C4:0) [cytosol] + Sodium [cytosol]. Butyrate transport via sodium symport (periplasm), encoded by WP_083145467.1.
- ATP [cytosol] + H2O [cytosol] + Calcium [periplasm] -> ADP [cytosol] + Calcium [cytosol] + H+ [cytosol] + Phosphate [cytosol]. Calcium transport via ABC system (periplasm) (EC 3.6.3.8), encoded by WP_083144585.1 or WP_083146748.1.
- ATP [cytosol] + H2O [cytosol] + Choline [periplasm] -> ADP [cytosol] + Choline [cytosol] + H+ [cytosol] + Phosphate [cytosol]. Choline transport via ABC system (periplasm), encoded by WP_083144439.1 and WP_083144441.1 and WP_083144442.1.
- ATP [cytosol] + H2O [cytosol] + L-Carnitine [periplasm] -> ADP [cytosol] + L-Carnitine [cytosol] + H+ [cytosol] + Phosphate [cytosol]. L-carnitine transport via ABC system (periplasm), encoded by WP_083144439.1 and WP_083144441.1 and WP_083144442.1.
- L-Carnitine [periplasm] + H+ [periplasm] <-> L-Carnitine [cytosol] + H+ [cytosol]. L-carnitine outward transport (H+ antiport), encoded by WP_083145398.1.
- D-Carnitine [periplasm] + H+ [periplasm] <-> D-Carnitine [cytosol] + H+ [cytosol]. D-carnitine outward transport (H+ antiport), encoded by WP_083145398.1.
- ATP [cytosol] + H2O [cytosol] + Crotonobetaine [periplasm] -> ADP [cytosol] + Crotonobetaine [cytosol] + H+ [cytosol] + Phosphate [cytosol]. Crotonobetaine transport via ABC system (periplasm), no gene assigned.
- Crotonobetaine [periplasm] + H+ [periplasm] <-> Crotonobetaine [cytosol] + H+ [cytosol]. Cronobetaine outward transport (H+ antiport), encoded by WP_083145398.1.
- Cyanate [periplasm] + H+ [periplasm] -> Cyanate [cytosol] + H+ [cytosol]. Cyanate transport via proton symport (periplasm), encoded by WP_083144820.1.
- ATP [cytosol] + H2O [cytosol] + L-Cysteine [periplasm] -> ADP [cytosol] + L-Cysteine [cytosol] + H+ [cytosol] + Phosphate [cytosol]. L-cysteine uptake via ABC system (periplasm) (EC 3.6.3.21), encoded by WP_083141813.1 and WP_083143291.1 and WP_083143390.1.
- D-Alanine [periplasm] + H+ [periplasm] -> D-Alanine [cytosol] + H+ [cytosol]. D-alanine transport in via proton symport (periplasm), encoded by WP_083145061.1.
- H+ [periplasm] + D Arabinose [cytosol] -> H+ [cytosol] + D Arabinose [periplasm]. D-arabinose transport via proton antiport (periplasm), encoded by WP_083143542.1 or WP_083146140.1.
- H+ [periplasm] + D-Lactate [periplasm] <-> H+ [cytosol] + D-Lactate [cytosol]. D-lactate transport via proton symport (periplasm), encoded by WP_083142596.1.
- ATP [cytosol] + H2O [cytosol] + Ethanesulfonate [periplasm] -> ADP [cytosol] + Ethanesulfonate [cytosol] + H+ [cytosol] + Phosphate [cytosol]. Ethanesulfonate transport via ABC system (periplasm), encoded by (WP_083142514.1 and WP_083143728.1 and WP_083143729.1) or (WP_083144378.1 and WP_083144379.1 and WP_083146570.1).
- ATP [cytosol] + CoA [cytosol] + Butyrate (n-C4:0) [periplasm] + H+ [periplasm] -> AMP [cytosol] + Butanoyl-CoA [cytosol] + H+ [cytosol] + Diphosphate [cytosol]. Fatty-acid--CoA ligase (butanoate transport via vectoral Co-A coupling), encoded by WP_083141602.1.
- ATP [cytosol] + CoA [cytosol] + H+ [periplasm] + 3-Methylbutanoic acid [periplasm] -> AMP [cytosol] + H+ [cytosol] + Diphosphate [cytosol] + Isovaleryl-CoA [cytosol]. Fatty-acid--CoA ligase (isovalerate transport via vectoral Co-A coupling), encoded by WP_083141602.1.
- GTP [cytosol] + H2O [cytosol] + Fe2+ [periplasm] -> Fe2+ [cytosol] + GDP [cytosol] + H+ [cytosol] + Phosphate [cytosol]. Iron (II) transport via ABC system (GTP) (periplasm), encoded by WP_083146767.1.
- GTP [cytosol] + H2O [cytosol] + Fe3+ [periplasm] -> Fe3+ [cytosol] + GDP [cytosol] + H+ [cytosol] + Phosphate [cytosol]. Iron (III) transport via ABC system (GTP) (periplasm), encoded by WP_083146767.1.
- ATP [cytosol] + Enterochelin [cytosol] + H2O [cytosol] -> ADP [cytosol] + H+ [cytosol] + Phosphate [cytosol] + Enterochelin [periplasm]. Enterochelin transport2 via ABC system periplasm, encoded by WP_083144577.1.
- Enterochelin [cytosol] + H+ [periplasm] -> H+ [cytosol] + Enterochelin [periplasm]. Enterochelin transport (secretion), encoded by WP_083146563.1.
- Formamide [cytosol] <-> Formamide [periplasm]. Formamide transport, no gene assigned.
- ATP [cytosol] + H2O [cytosol] + D-Galactose [periplasm] -> ADP [cytosol] + D-Galactose [cytosol] + H+ [cytosol] + Phosphate [cytosol]. D-galactose transport via ABC system (periplasm) (EC 3.6.3.17), encoded by (WP_083141223.1 and WP_083141224.1 and WP_083141225.1 and WP_083141226.1) or (WP_083141223.1 and WP_083141224.1 and WP_083141226.1 and WP_083143582.1).
- D-Galactarate [periplasm] + H+ [periplasm] <-> D-Galactarate [cytosol] + H+ [cytosol]. D-galactarte transport via proton symport, reversible (periplasm), encoded by WP_083141529.1.
- D-Gluconate [periplasm] + H+ [periplasm] <-> D-Gluconate [cytosol] + H+ [cytosol]. D-gluconate transport via proton symport, reversible (periplasm), encoded by WP_083142584.1 or WP_083142593.1.
- D-Glucose [periplasm] + H+ [periplasm] -> D-Glucose [cytosol] + H+ [cytosol]. D-glucose transport in via proton symport (periplasm), encoded by WP_083144493.1.
- D-Glucuronate [periplasm] + H+ [periplasm] <-> D-Glucuronate [cytosol] + H+ [cytosol]. D-glucuronate transport via proton symport, reversible (periplasm), encoded by WP_083145042.1.
- ATP [cytosol] + H2O [cytosol] + L-Glutamine [periplasm] -> ADP [cytosol] + L-Glutamine [cytosol] + H+ [cytosol] + Phosphate [cytosol]. L-glutamine transport via ABC system (periplasm) (EC 3.6.3.21), encoded by (WP_083143390.1 and WP_083143724.1) or (WP_083143723.1 and WP_083145688.1 and WP_083145689.1).
- L-Glutamate [periplasm] + H+ [periplasm] <-> L-Glutamate [cytosol] + H+ [cytosol]. L-glutamate transport via proton symport, reversible (periplasm), encoded by WP_083145334.1.
- 4-Aminobutanoate [cytosol] + L-Glutamate [periplasm] <-> L-Glutamate [cytosol] + 4-Aminobutanoate [periplasm]. 4-aminobutyrate/glutamate antiport (periplasm), no gene assigned.
- 4-Aminobutanoate [periplasm] + H+ [periplasm] -> 4-Aminobutanoate [cytosol] + H+ [cytosol]. 4-aminobutyrate transport in via proton symport (periplasm), encoded by WP_083145054.1.
- ATP [cytosol] + H2O [cytosol] + Glycine betaine [periplasm] -> ADP [cytosol] + Glycine betaine [cytosol] + H+ [cytosol] + Phosphate [cytosol]. Glycine betaine transport via ABC system (periplasm), encoded by WP_083144439.1 and WP_083144441.1 and WP_083144442.1.
- Glycine betaine [periplasm] + H+ [periplasm] -> Glycine betaine [cytosol] + H+ [cytosol]. Glycine betaine transport via proton symport (periplasm), encoded by WP_083145398.1.
- Glycolate [periplasm] + H+ [periplasm] <-> Glycolate [cytosol] + H+ [cytosol]. Glycolate transport via proton symport, reversible (periplasm), encoded by WP_083142596.1.
- Glycolate [periplasm] + Sodium [periplasm] -> Glycolate [cytosol] + Sodium [cytosol]. Glycolate transport via sodium symport (periplasm), encoded by WP_083145469.1.
- H2O [periplasm] <-> H2O [cytosol]. H2O transport via diffusion (periplasm), encoded by WP_083141604.1 (can also be spontaneous).
- 3-hydroxycinnamic acid [periplasm] + H+ [periplasm] <-> 3-hydroxycinnamic acid [cytosol] + H+ [cytosol]. 3-hydroxycinnamic acid transport via proton symport, reversible (periplasm), encoded by WP_083144913.1.
- H+ [periplasm] + Hexanoate (n-C6:0) [periplasm] <-> H+ [cytosol] + Hexanoate (n-C6:0) [cytosol]. Hexanoate transport via proton symport, reversible (periplasm), no gene assigned.
- ATP [cytosol] + H2O [cytosol] + L-Histidine [periplasm] -> ADP [cytosol] + H+ [cytosol] + L-Histidine [cytosol] + Phosphate [cytosol]. L-histidine transport via ABC system (periplasm) (EC 3.6.3.21), encoded by WP_083143390.1 and WP_083143724.1.
- 3-(3-hydroxy-phenyl)propionate [periplasm] + H+ [periplasm] <-> 3-(3-hydroxy-phenyl)propionate [cytosol] + H+ [cytosol]. 3-(3-hydroxyphenyl)propionate transport via proton symport, reversible (periplasm), encoded by WP_083144913.1.
- ATP [cytosol] + H2O [cytosol] + Isethionic acid [periplasm] -> ADP [cytosol] + H+ [cytosol] + Isethionic acid [cytosol] + Phosphate [cytosol]. Isethionate transport via ABC system (periplasm), encoded by (WP_083142514.1 and WP_083143728.1 and WP_083143729.1) or (WP_083144377.1 and WP_083144378.1 and WP_083144379.1) or (WP_083144378.1 and WP_083144379.1 and WP_083146570.1).
- Lactose [cytosol] + H+ [periplasm] -> H+ [cytosol] + Lactose [periplasm]. Lactose transport via proton aniport (periplasm), encoded by WP_083146140.1.
- H+ [periplasm] + L-Lactate [periplasm] <-> H+ [cytosol] + L-Lactate [cytosol]. L-lactate reversible transport via proton symport (periplasm), encoded by WP_083142596.1.
- H+ [periplasm] + Mn2+ [periplasm] -> H+ [cytosol] + Mn2+ [cytosol]. Manganese (Mn+2) transport in via proton symport (periplasm), encoded by WP_083144654.1.
- ATP [cytosol] + H2O [cytosol] + Methanesulfonate [periplasm] -> ADP [cytosol] + H+ [cytosol] + Methanesulfonate [cytosol] + Phosphate [cytosol]. Methanesulfonate transport via ABC system (periplasm), encoded by (WP_083142514.1 and WP_083143728.1 and WP_083143729.1) or (WP_083144378.1 and WP_083144379.1 and WP_083146570.1).
- ATP [cytosol] + H2O [cytosol] + 1,2-didodecanoyl-sn-glycerol 3-phosphate [cytosol] -> ADP [cytosol] + H+ [cytosol] + Phosphate [cytosol] + 1,2-didodecanoyl-sn-glycerol 3-phosphate [periplasm]. Phosphatidate transport via ABC system (n-C12:0, periplasm), encoded by WP_083144228.1 or WP_083144575.1.
- ATP [cytosol] + H2O [cytosol] + 1,2-ditetradecanoyl-sn-glycerol 3-phosphate [cytosol] -> ADP [cytosol] + H+ [cytosol] + Phosphate [cytosol] + 1,2-ditetradecanoyl-sn-glycerol 3-phosphate [periplasm]. Phosphatidate transport via ABC system (n-C14:0, periplasm), encoded by WP_083144228.1 or WP_083144575.1.
- ATP [cytosol] + H2O [cytosol] + 1,2-ditetradec-7-enoyl-sn-glycerol 3-phosphate [cytosol] -> ADP [cytosol] + H+ [cytosol] + Phosphate [cytosol] + 1,2-ditetradec-7-enoyl-sn-glycerol 3-phosphate [periplasm]. Phosphatidate transport via ABC system (n-C14:1, periplasm), encoded by WP_083144228.1 or WP_083144575.1.
- ATP [cytosol] + H2O [cytosol] + 1,2-dihexadecanoyl-sn-glycerol 3-phosphate [cytosol] -> ADP [cytosol] + H+ [cytosol] + Phosphate [cytosol] + 1,2-dihexadecanoyl-sn-glycerol 3-phosphate [periplasm]. Phosphatidate transport via ABC system (n-C16:0, periplasm), encoded by WP_083144228.1 or WP_083144575.1.
- ATP [cytosol] + H2O [cytosol] + 1,2-dihexadec-9-enoyl-sn-glycerol 3-phosphate [cytosol] -> ADP [cytosol] + H+ [cytosol] + Phosphate [cytosol] + 1,2-dihexadec-9-enoyl-sn-glycerol 3-phosphate [periplasm]. Phosphatidate transport via ABC system (n-C16:1, periplasm), encoded by WP_083144228.1 or WP_083144575.1.
- ATP [cytosol] + H2O [cytosol] + 1,2-dioctadecanoyl-sn-glycerol 3-phosphate [cytosol] -> ADP [cytosol] + H+ [cytosol] + Phosphate [cytosol] + 1,2-dioctadecanoyl-sn-glycerol 3-phosphate [periplasm]. Phosphatidate transport via ABC system (n-C18:0, periplasm), encoded by WP_083144228.1 or WP_083144575.1.
- ATP [cytosol] + H2O [cytosol] + 1,2-dioctadec-11-enoyl-sn-glycerol 3-phosphate [cytosol] -> ADP [cytosol] + H+ [cytosol] + Phosphate [cytosol] + 1,2-dioctadec-11-enoyl-sn-glycerol 3-phosphate [periplasm]. Phosphatidate transport via ABC system (n-C18:1, periplasm), encoded by WP_083144228.1 or WP_083144575.1.
- H+ [periplasm] + Phenylacetaldehyde [periplasm] <-> H+ [cytosol] + Phenylacetaldehyde [cytosol]. Phenylacetaldehyde reversible transport via proton symport (periplasm), no gene assigned.
- Sodium [periplasm] + Phenylacetic acid [periplasm] <-> Sodium [cytosol] + Phenylacetic acid [cytosol]. Phenylacetic acid transport via sodium symport MSF, no gene assigned.
- ATP [cytosol] + H2O [cytosol] + Phosphatidylethanolamine (didodecanoyl, n-C12:0) [cytosol] -> ADP [cytosol] + H+ [cytosol] + Phosphate [cytosol] + Phosphatidylethanolamine (didodecanoyl, n-C12:0) [periplasm]. Phosphatidylethanolamine transport via ABC system (n-C12:0, periplasm), encoded by WP_083143227.1 or WP_083144228.1 or WP_083144575.1.
- ATP [cytosol] + H2O [cytosol] + Phosphatidylethanolamine (ditetradecanoyl, n-C14:0) [cytosol] -> ADP [cytosol] + H+ [cytosol] + Phosphate [cytosol] + Phosphatidylethanolamine (ditetradecanoyl, n-C14:0) [periplasm]. Phosphatidylethanolamine transport via ABC system (n-C14:0, periplasm), encoded by WP_083144228.1 or WP_083144575.1.
- ATP [cytosol] + H2O [cytosol] + Phosphatidylethanolamine (ditetradec-7-enoyl, n-C14:1) [cytosol] -> ADP [cytosol] + H+ [cytosol] + Phosphate [cytosol] + Phosphatidylethanolamine (ditetradec-7-enoyl, n-C14:1) [periplasm]. Phosphatidylethanolamine transport via ABC system (n-C14:1, periplasm), encoded by WP_083144228.1 or WP_083144575.1.
- ATP [cytosol] + H2O [cytosol] + Phosphatidylethanolamine (dihexadecanoyl, n-C16:0) [cytosol] -> ADP [cytosol] + H+ [cytosol] + Phosphate [cytosol] + Phosphatidylethanolamine (dihexadecanoyl, n-C16:0) [periplasm]. Phosphatidylethanolamine transport via ABC system (n-C16:0, periplasm), encoded by WP_083143227.1 or WP_083144228.1 or WP_083144575.1.
- ATP [cytosol] + H2O [cytosol] + Phosphatidylethanolamine (dihexadec-9enoyl, n-C16:1) [cytosol] -> ADP [cytosol] + H+ [cytosol] + Phosphate [cytosol] + Phosphatidylethanolamine (dihexadec-9enoyl, n-C16:1) [periplasm]. Phosphatidylethanolamine transport via ABC system (n-C16:1, periplasm), encoded by WP_083143227.1 or WP_083144228.1 or WP_083144575.1.
- ATP [cytosol] + H2O [cytosol] + Phosphatidylethanolamine (dioctadecanoyl, n-C18:0) [cytosol] -> ADP [cytosol] + H+ [cytosol] + Phosphate [cytosol] + Phosphatidylethanolamine (dioctadecanoyl, n-C18:0) [periplasm]. Phosphatidylethanolamine transport via ABC system (n-C18:0, periplasm), encoded by WP_083143227.1 or WP_083144228.1 or WP_083144575.1.
- ATP [cytosol] + H2O [cytosol] + Phosphatidylethanolamine (dioctadec-11-enoyl, n-C18:1) [cytosol] -> ADP [cytosol] + H+ [cytosol] + Phosphate [cytosol] + Phosphatidylethanolamine (dioctadec-11-enoyl, n-C18:1) [periplasm]. Phosphatidylethanolamine transport via ABC system (n-C18:1, periplasm), encoded by WP_083143227.1 or WP_083144228.1 or WP_083144575.1.
- ATP [cytosol] + H2O [cytosol] + Phosphatidylglycerol (didodecanoyl, n-C12:0) [cytosol] -> ADP [cytosol] + H+ [cytosol] + Phosphate [cytosol] + Phosphatidylglycerol (didodecanoyl, n-C12:0) [periplasm]. Phosphatidylglycerol transport via ABC system (n-C12:0, periplasm), encoded by WP_083144228.1 or WP_083144575.1.
- ATP [cytosol] + H2O [cytosol] + Phosphatidylglycerol (ditetradecanoyl, n-C14:0) [cytosol] -> ADP [cytosol] + H+ [cytosol] + Phosphate [cytosol] + Phosphatidylglycerol (ditetradecanoyl, n-C14:0) [periplasm]. Phosphatidylglycerol transport via ABC system (n-C14:0, periplasm), encoded by WP_083144228.1 or WP_083144575.1.
- ATP [cytosol] + H2O [cytosol] + Phosphatidylglycerol (ditetradec-7-enoyl, n-C14:1) [cytosol] -> ADP [cytosol] + H+ [cytosol] + Phosphate [cytosol] + Phosphatidylglycerol (ditetradec-7-enoyl, n-C14:1) [periplasm]. Phosphatidylglycerol transport via ABC system (n-C14:1, periplasm), encoded by WP_083144228.1 or WP_083144575.1.
- ATP [cytosol] + H2O [cytosol] + Phosphatidylglycerol (dihexadecanoyl, n-C16:0) [cytosol] -> ADP [cytosol] + H+ [cytosol] + Phosphate [cytosol] + Phosphatidylglycerol (dihexadecanoyl, n-C16:0) [periplasm]. Phosphatidylglycerol transport via ABC system (n-C16:0, periplasm), encoded by WP_083144228.1 or WP_083144575.1.
- ATP [cytosol] + H2O [cytosol] + Phosphatidylglycerol (dihexadec-9-enoyl, n-C16:1) [cytosol] -> ADP [cytosol] + H+ [cytosol] + Phosphate [cytosol] + Phosphatidylglycerol (dihexadec-9-enoyl, n-C16:1) [periplasm]. Phosphatidylglycerol transport via ABC system (n-C16:1, periplasm), encoded by WP_083144228.1 or WP_083144575.1.
- ATP [cytosol] + H2O [cytosol] + Phosphatidylglycerol (dioctadecanoyl, n-C18:0) [cytosol] -> ADP [cytosol] + H+ [cytosol] + Phosphate [cytosol] + Phosphatidylglycerol (dioctadecanoyl, n-C18:0) [periplasm]. Phosphatidylglycerol transport via ABC system (n-C18:0, periplasm), encoded by WP_083144228.1 or WP_083144575.1.
- ATP [cytosol] + H2O [cytosol] + Phosphatidylglycerol (dioctadec-11-enoyl, n-C18:1) [cytosol] -> ADP [cytosol] + H+ [cytosol] + Phosphate [cytosol] + Phosphatidylglycerol (dioctadec-11-enoyl, n-C18:1) [periplasm]. Phosphatidylglycerol transport via ABC system (n-C18:1, periplasm), encoded by WP_083144228.1 or WP_083144575.1.
- ATP [cytosol] + H2O [cytosol] + Phosphatidylglycerophosphate (dihexadecanoyl, n-C16:0) [cytosol] -> ADP [cytosol] + H+ [cytosol] + Phosphate [cytosol] + Phosphatidylglycerophosphate (dihexadecanoyl, n-C16:0) [periplasm]. Phosphatidylglycerophosphate transport via ABC system (n-C16:0, periplasm), encoded by WP_083143227.1 or WP_083144228.1 or WP_083144575.1.
- ATP [cytosol] + H2O [cytosol] + Phosphatidylglycerophosphate (dioctadec-11-enoyl, n-C18:1) [cytosol] -> ADP [cytosol] + H+ [cytosol] + Phosphate [cytosol] + Phosphatidylglycerophosphate (dioctadec-11-enoyl, n-C18:1) [periplasm]. Phosphatidylglycerophosphate transport via ABC system (n-C18:1, periplasm), encoded by WP_083143227.1 or WP_083144228.1 or WP_083144575.1.
- ATP [cytosol] + H2O [cytosol] + Protoheme [cytosol] -> ADP [cytosol] + H+ [cytosol] + Phosphate [cytosol] + Protoheme [periplasm]. Protoheme transport via ABC system (periplasm) (EC 3.6.3.41), no gene assigned.
- ATP [cytosol] + H2O [cytosol] + L-Proline [periplasm] -> ADP [cytosol] + H+ [cytosol] + Phosphate [cytosol] + L-Proline [cytosol]. L-proline transport via ABC system (periplasm), encoded by WP_083144439.1 and WP_083144441.1 and WP_083144442.1.
- H+ [periplasm] + L-Proline [periplasm] <-> H+ [cytosol] + L-Proline [cytosol]. L-proline reversible transport via proton symport (periplasm), encoded by WP_083145398.1.
- ATP [cytosol] + H2O [cytosol] + Putrescine [periplasm] -> ADP [cytosol] + H+ [cytosol] + Phosphate [cytosol] + Putrescine [cytosol]. Putrescine transport via ABC system (periplasm) (EC 3.6.3.31), encoded by WP_083143384.1.
- H+ [periplasm] + Putrescine [periplasm] -> H+ [cytosol] + Putrescine [cytosol]. Putrescine transport in via proton symport, encoded by WP_083145783.1.
- Sodium [periplasm] + Pyruvate [periplasm] -> Sodium [cytosol] + Pyruvate [cytosol]. Pyruvate transport via sodium symport, encoded by WP_083145467.1.
- ATP [cytosol] + H2O [cytosol] + D-Ribose [periplasm] -> ADP [cytosol] + H+ [cytosol] + Phosphate [cytosol] + D-Ribose [cytosol]. D-ribose transport via ABC system (periplasm) (EC 3.6.3.17), encoded by WP_083142705.1 or (WP_083141224.1 and WP_083141225.1 and WP_083141226.1) or (WP_083141223.1 and WP_083141224.1 and WP_083141225.1 and WP_083141226.1) or (WP_083141223.1 and WP_083141224.1 and WP_083141226.1 and WP_083143582.1).
- ATP [cytosol] + H2O [cytosol] + Salmochelin-S4 [cytosol] -> ADP [cytosol] + H+ [cytosol] + Phosphate [cytosol] + Salmochelin-S4 [periplasm]. Salmochelin S4 transport via ABC system periplasm, encoded by WP_083144577.1.
- H+ [periplasm] + Shikimate [periplasm] -> H+ [cytosol] + Shikimate [cytosol]. Shikimate transport in via proton symport (periplasm), encoded by WP_083141185.1 or WP_083141980.1.
- H+ [periplasm] + L-Tyrosine [periplasm] <-> H+ [cytosol] + L-Tyrosine [cytosol]. L-tyrosine reversible transport via proton symport (periplasm), encoded by WP_083142712.1.
- H+ [periplasm] + Uracil [periplasm] -> H+ [cytosol] + Uracil [cytosol]. Uracil transport in via proton symport (periplasm), encoded by WP_083142436.1.
- ATP [cytosol] + H2O [cytosol] + L-Arginine [periplasm] -> ADP [cytosol] + L-Arginine [cytosol] + H+ [cytosol] + Phosphate [cytosol]. L-arginine transport via ABC system (periplasm) (EC 3.6.3.21), encoded by WP_083143390.1 and WP_083143724.1.
- Ornithine [cytosol] + L-Arginine [periplasm] <-> L-Arginine [cytosol] + Ornithine [periplasm]. Arginine/ornithine antiporter (periplasm), encoded by WP_083145993.1.
- L-Arginine [cytosol] + H+ [periplasm] -> H+ [cytosol] + L-Arginine [periplasm]. L-arginine transport out via proton antiport (cytoplasm to periplasm), encoded by WP_083143430.1.
- H+ [periplasm] + Arsenate [periplasm] <-> Arsenate [cytosol] + H+ [cytosol]. Arsenate reversible transport via symport (periplasm), no gene assigned.
- Arsenate [cytosol] + Sodium [periplasm] -> Sodium [cytosol] + Arsenate [periplasm]. Arsenate transporter via sodium antiport (periplasm), encoded by WP_083145105.1.
- ATP [cytosol] + Reduced glutathione [cytosol] + H2O [cytosol] -> ADP [cytosol] + H+ [cytosol] + Phosphate [cytosol] + Reduced glutathione [periplasm]. Glutathione export via ABC system (cytoplasm to periplasm), encoded by WP_083144228.1.
- ATP [cytosol] + H2O [cytosol] + Reduced glutathione [periplasm] -> ADP [cytosol] + Reduced glutathione [cytosol] + H+ [cytosol] + Phosphate [cytosol]. Reduced glutathione via ABC system (periplasm), encoded by WP_083141820.1 and WP_083146678.1 and WP_083146679.1 and WP_083146680.1.
- ATP [cytosol] + H2O [cytosol] + L-Lysine [periplasm] -> ADP [cytosol] + H+ [cytosol] + L-Lysine [cytosol] + Phosphate [cytosol]. L-lysine transport via ABC system (periplasm) (EC 3.6.3.21), encoded by WP_083143390.1 and WP_083143724.1.
- L-Lysine [cytosol] + H+ [periplasm] -> H+ [cytosol] + L-Lysine [periplasm]. L-lysine transport out via proton antiport (cytoplasm to periplasm), encoded by WP_083143430.1.
- ATP [cytosol] + H2O [cytosol] + L-Threonine [periplasm] -> ADP [cytosol] + H+ [cytosol] + Phosphate [cytosol] + L-Threonine [cytosol]. L-threonine transport via ABC system (periplasm), no gene assigned.
- L-Threonine [cytosol] + H+ [periplasm] -> H+ [cytosol] + L-Threonine [periplasm]. L-threonine efflux transport via proton antiport (periplasm), encoded by WP_083143240.1 or WP_083143748.1.

Genes: WP_083145467.1, WP_083146474.1, WP_083145054.1, WP_083145469.1, WP_083145581.1, WP_083142947.1, WP_083146140.1, WP_083143390.1, WP_083143724.1, WP_083145993.1, WP_083143430.1, WP_083145105.1, WP_083142108.1, WP_083145334.1, WP_083144377.1, WP_083144378.1, WP_083144379.1, WP_083146570.1, WP_083144585.1, WP_083146748.1, WP_083144439.1, WP_083144441.1, WP_083144442.1, WP_083145398.1, WP_083144820.1, WP_083141813.1, WP_083143291.1, WP_083145061.1, WP_083143542.1, WP_083142596.1, WP_083142514.1, WP_083143728.1, WP_083143729.1, WP_083141602.1, WP_083146767.1, WP_083144577.1, WP_083146563.1, WP_083141223.1, WP_083141224.1, WP_083141225.1, WP_083141226.1, WP_083143582.1, WP_083141529.1, WP_083142584.1, WP_083142593.1, WP_083144493.1, WP_083145042.1, WP_083143723.1, WP_083145688.1, WP_083145689.1, WP_083144228.1, WP_083141820.1, WP_083146678.1, WP_083146679.1, WP_083146680.1, WP_083141604.1, WP_083144913.1, WP_083144654.1, WP_083144575.1, WP_083143227.1, WP_083143384.1, WP_083145783.1, WP_083142705.1, WP_083141185.1, WP_083141980.1, WP_083143240.1, WP_083143748.1, WP_083142712.1, WP_083142436.1